Phosphatidylethanolamine biosynthesis in Roseovarius azorensis

Class: Phospholipid metabolism. Proteins placed by automatic annotation (unreviewed entries).

Sub-pathway: phosphatidylethanolamine from CDP-diacylglycerol
Step 2 of 2: phosphatidylserine decarboxylase (EC 4.1.1.65). Genes: psd (SAMN05443999_104197, A0A1H7NPF5)
  a 1,2-diacyl-sn-glycero-3-phospho-L-serine + H(+) = a 1,2-diacyl-sn-glycero-3-phosphoethanolamine + CO2 [RHEA:20828]
